A KEGG organism pathway
Organism: Haloarcula marismortui ATCC 33800 (Prokaryotes > Archaea > Methanobacteriota > Haloarcula)
Projected from a reference pathway through KEGG orthologs, so not all of it need apply to this organism.

Genes:
- KDQ40_19660: serine acetyltransferase [K00640; EC 2.3.1.30]
- cysE (KDQ40_04965): serine O-acetyltransferase [K00640; EC 2.3.1.30]

Name of this pathway: Exopolysaccharide biosynthesis - Haloarcula marismortui ATCC 33800
KEGG pathway hsin00543
Class: Metabolism > Glycan biosynthesis and metabolism

Extracellular polysaccharides or exopolysaccharides (EPS) are diverse macromolecules synthesized by microorganisms and secreted into the surrounding environment. Major parts of biofilms for bacterial communities are formed by exopolysaccharides, such as colonic acid, alginate, Psl polysaccharide, poly-N-acetyl-glucosamine and vibrio polysaccharide. Other examples of EPSs include amylovoran and stewartan in plant-pathogenic bacteria, as well as industrially used xanthan.
